CTP biosynthesis via salvage pathway in Sphaerochaeta halotolerans

Class: Pyrimidine metabolism. Proteins placed by automatic annotation (unreviewed entries).

Sub-pathway: CTP from cytidine
Step 1 of 3: uridine/cytidine kinase (EC 2.7.1.48). Genes: DYP60_04880 (A0A372MHZ1)
  uridine + ATP = UMP + ADP + H(+) [RHEA:16825]
  cytidine + ATP = CMP + ADP + H(+) [RHEA:24674]
